Pathway: Cyanoamino acid metabolism - Streptomyces cinnabarinus
KEGG pathway scir00460
Organism: Streptomyces cinnabarinus (Prokaryotes > Bacteria > Actinomycetota > Streptomyces)
Projected from a reference pathway through KEGG orthologs, so not all of it need apply to this organism.
Class: Metabolism > Metabolism of other amino acids

Reactions:
  3-Cyano-L-alanine => gamma-Glutamyl-beta-cyanoalanine. 3-Cyano-L-alanine + L-Glutamate <=> gamma-Glutamyl-beta-cyanoalanine + H2O (R03970, EC 2.3.2.2). Catalysed by gamma-glutamyltranspeptidase / glutathione hydrolase: STRCI_000691, ggt (STRCI_006558), STRCI_006582.
  3-Aminopropiononitrile => gamma-Glutamyl-beta-aminopropiononitrile. 3-Aminopropiononitrile + L-Glutamate <=> gamma-Glutamyl-beta-aminopropiononitrile + H2O (R03971, EC 2.3.2.2). Catalysed by gamma-glutamyltranspeptidase / glutathione hydrolase: STRCI_000691, ggt, STRCI_006582.
  Dhurrin => (S)-4-Hydroxymandelonitrile. Dhurrin + H2O <=> (S)-4-Hydroxymandelonitrile + beta-D-Glucose (R10035, EC 3.2.1.21). Catalysed by beta-glucosidase: STRCI_001228, STRCI_002638, STRCI_005711, STRCI_005882, STRCI_007834; beta-glucosidase: STRCI_000281, STRCI_002812, STRCI_003166, STRCI_007652.
  Glycine <=> L-Serine. 5,10-Methylenetetrahydrofolate + Glycine + H2O <=> Tetrahydrofolate + L-Serine (R00945, EC 2.1.2.1). Catalysed by glycine hydroxymethyltransferase: STRCI_004998, STRCI_005524, STRCI_005638, STRCI_008017.
  Prunasin => Mandelonitrile. Prunasin + H2O <=> Mandelonitrile + D-Glucose (R02558, EC 3.2.1.21). Catalysed by beta-glucosidase: STRCI_001228, STRCI_002638, STRCI_005711, STRCI_005882, STRCI_007834; beta-glucosidase: STRCI_000281, STRCI_002812, STRCI_003166, STRCI_007652.
  Amygdalin => Prunasin. Prunasin + D-Glucose <=> Amygdalin + H2O (R02985, EC 3.2.1.21). Catalysed by beta-glucosidase: STRCI_001228, STRCI_002638, STRCI_005711, STRCI_005882, STRCI_007834; beta-glucosidase: STRCI_000281, STRCI_002812, STRCI_003166, STRCI_007652.
  Lotaustralin => (2R)-2-Hydroxy-2-methylbutanenitrile. Lotaustralin + H2O <=> (2R)-2-Hydroxy-2-methylbutanenitrile + beta-D-Glucose (R10039, EC 3.2.1.21). Catalysed by beta-glucosidase: STRCI_001228, STRCI_002638, STRCI_005711, STRCI_005882, STRCI_007834; beta-glucosidase: STRCI_000281, STRCI_002812, STRCI_003166, STRCI_007652.
  Linamarin => Acetone cyanohydrin. Linamarin + H2O <=> Acetone cyanohydrin + beta-D-Glucose (R10040, EC 3.2.1.21). Catalysed by beta-glucosidase: STRCI_001228, STRCI_002638, STRCI_005711, STRCI_005882, STRCI_007834; beta-glucosidase: STRCI_000281, STRCI_002812, STRCI_003166, STRCI_007652.

Compounds on the reference map, across all species:
Ammonia; Glycine; L-Aspartate; L-Serine; L-Phenylalanine; L-Tyrosine; L-Cysteine; L-Asparagine; L-Valine; Glutamate; L-Isoleucine; Formamide; Mandelonitrile; Prunasin; Hydrogen cyanide; Alanine; Linamarin; 3-Cyano-L-alanine; Acetone cyanohydrin; N-Hydroxy-L-tyrosine; (E)-2-Methylpropanal oxime; (S)-4-Hydroxymandelonitrile; (E)-4-Hydroxyphenylacetaldoxime; Dhurrin; 3-Aminopropiononitrile; gamma-Glutamyl-beta-cyanoalanine; alpha-Aminopropiononitrile; gamma-Amino-gamma-cyanobutanoate; gamma-Glutamyl-beta-aminopropiononitrile; Amygdalin; Lotaustralin; N,N-Dihydroxy-L-tyrosine; Phenylacetonitrile; (Z)-Phenylacetaldehyde oxime; (2R)-2-Hydroxy-2-methylbutanenitrile; (E)-2-Methylbutanal oxime; N-Hydroxy-L-phenylalanine; (E)-Phenylacetaldoxime; N,N-Dihydroxy-L-phenylalanine; N-Hydroxy-L-isoleucine; N,N-Dihydroxy-L-isoleucine; (Z)-2-Methylbutanal oxime; N-Hydroxy-L-valine; N,N-Dihydroxy-L-valine; (Z)-2-Methylpropanal oxime

Related pathways:
  Alanine, aspartate and glutamate metabolism; Glycine, serine and threonine metabolism; Cysteine and methionine metabolism; Valine, leucine and isoleucine biosynthesis; Tyrosine metabolism; Phenylalanine metabolism; beta-Alanine metabolism; Selenocompound metabolism; D-Amino acid metabolism; Glutathione metabolism; Nitrogen metabolism
